# Flagellar assembly - Herbaspirillum frisingense
KEGG pathway hfr02040
Organism: Herbaspirillum frisingense (Prokaryotes > Bacteria > Betaproteobacteria > Herbaspirillum)
Derived from the reference map by orthology, which does not show that the pathway is active here.
Class: Cellular Processes > Cell motility

## Genes
- fliE (G5S34_11295): flagellar hook-basal body complex protein FliE [K02408]
- fliE (G5S34_20145): flagellar hook-basal body complex protein FliE [K02408]
- fliF (G5S34_11290): flagellar basal body M-ring protein FliF [K02409]
- fliF (G5S34_20140): flagellar M-ring protein FliF [K02409]
- fliG (G5S34_11285): flagellar motor switch protein FliG [K02410]
- G5S34_11280: flagellar assembly protein FliH [K02411]
- G5S34_20130: hypothetical protein [K02411]
- fliI (G5S34_11275): flagellar protein export ATPase FliI [K02412; EC 7.4.2.8]
- G5S34_20125: FliI/YscN family ATPase [K02412; EC 7.4.2.8]
- fliJ (G5S34_11270): flagellar export protein FliJ [K02413]
- G5S34_11265: flagellar hook-length control protein FliK [K02414]
- G5S34_02535: hypothetical protein [K02415]
- fliL (G5S34_11260): flagellar basal body-associated protein FliL [K02415]
- fliM (G5S34_11255): flagellar motor switch protein FliM [K02416]
- fliN (G5S34_11250): flagellar motor switch protein FliN [K02417]
- G5S34_20095: flagellar motor switch protein [K02417]
- fliO (G5S34_11245): flagellar biosynthetic protein FliO [K02418]
- G5S34_20090: flagellar biosynthetic protein FliO [K02418]
- fliP (G5S34_11240): flagellar type III secretion system pore protein FliP [K02419]
- fliP (G5S34_20085): flagellar type III secretion system pore protein FliP [K02419]
- fliQ (G5S34_11235): flagellar biosynthesis protein FliQ [K02420]
- fliQ (G5S34_20200): flagellar type III secretion system protein FliQ [K02420]
- fliR (G5S34_11230): flagellar biosynthetic protein FliR [K02421]
- G5S34_11740: flagellar protein FlhE [K03516]
- flhA (G5S34_11110): flagellar biosynthesis protein FlhA [K02400]
- flhA (G5S34_20185): flagellar biosynthesis protein FlhA [K02400]
- flhB (G5S34_11105): flagellar type III secretion system protein FlhB [K02401]
- G5S34_20190: EscU/YscU/HrcU family type III secretion system export apparatus switch protein [K02401]
- flgA (G5S34_11155): flagellar basal body P-ring formation protein FlgA [K02386]
- flgA (G5S34_20170): flagellar basal body P-ring formation protein FlgA [K02386]
- flgB (G5S34_11160): flagellar basal body rod protein FlgB [K02387]
- G5S34_20155: flagellar basal body protein [K02387]
- flgC (G5S34_11165): flagellar basal body rod protein FlgC [K02388]
- flgC (G5S34_20150): flagellar basal body rod protein FlgC [K02388]
- G5S34_11170: flagellar hook assembly protein FlgD [K02389]
- G5S34_20110: flagellar hook capping protein [K02389]
- G5S34_11175: flagellar hook protein FlgE [K02390]
- G5S34_20105: flagellar hook-basal body complex protein [K02390]
- G5S34_20180: flagellar hook-basal body protein [K02391]
- flgF (G5S34_11180): flagellar basal-body rod protein FlgF [K02391]
- flgG (G5S34_11185): flagellar basal-body rod protein FlgG [K02392]
- flgG (G5S34_20175): flagellar basal-body rod protein FlgG [K02392]
- G5S34_11190: flagellar basal body L-ring protein FlgH [K02393]
- G5S34_20165: flagellar basal body L-ring protein FlgH [K02393]
- G5S34_24885: flagellar basal body L-ring protein FlgH [K02393]
- G5S34_11195: flagellar basal body P-ring protein FlgI [K02394]
- G5S34_20160: flagellar basal body P-ring protein FlgI [K02394]
- flgJ (G5S34_11200): flagellar assembly peptidoglycan hydrolase FlgJ [K02395]
- flgK (G5S34_11205): flagellar hook-associated protein FlgK [K02396]
- flgL (G5S34_11210): flagellar hook-associated protein 3 [K02397]
- G5S34_11335: flagellin [K02406]
- fliD (G5S34_05590): flagellar filament capping protein FliD [K02407]
- fliS (G5S34_11320): flagellar export chaperone FliS [K02422]
- G5S34_11315: flagellar protein FliT [K02423]
- motA (G5S34_15970): flagellar motor stator protein MotA [K02556]
- motB (G5S34_15965): flagellar motor protein MotB [K02557]
- G5S34_22580: OmpA family protein [K02557]
- flgM (G5S34_11150): flagellar biosynthesis anti-sigma factor FlgM [K02398]
- G5S34_11145: flagellar protein FlgN [K02399]
- G5S34_11765: cystine ABC transporter substrate-binding protein [K02424]
- rpoD (G5S34_04260): RNA polymerase sigma factor RpoD [K03086]
- flhD (G5S34_15985): flagellar transcriptional regulator FlhD [K02403]
- flhC (G5S34_15980): flagellar transcriptional regulator FlhC [K02402]
- G5S34_21560: RNA polymerase factor sigma-54 [K03092]
- G5S34_11125: RNA polymerase sigma factor FliA [K02405]
- G5S34_20080: sigma-70 family RNA polymerase sigma factor [K02405]
